Aminoacyl-tRNA biosynthesis - Epilithonimonas zeae
KEGG pathway eze00970
Organism: Epilithonimonas zeae (Prokaryotes > Bacteria > Bacteroidota > Epilithonimonas)
Genes are placed on KEGG's reference pathway by orthology. The organism may not use every step.
Class: Genetic Information Processing > Translation

## Reactions
- L-Tyrosine => L-Tyrosyl-tRNA(Tyr). ATP + L-Tyrosine + tRNA(Tyr) <=> AMP + Diphosphate + L-Tyrosyl-tRNA(Tyr) (R02918, EC 6.1.1.1). Catalysed by tyrosyl-tRNA synthetase: KI430_05835.
- L-Alanine => L-Alanyl-tRNA. ATP + L-Alanine + tRNA(Ala) <=> AMP + Diphosphate + L-Alanyl-tRNA (R03038, EC 6.1.1.7). Catalysed by alanyl-tRNA synthetase: alaS (KI430_01770).
- L-Arginine => L-Arginyl-tRNA(Arg). ATP + L-Arginine + tRNA(Arg) <=> AMP + Diphosphate + L-Arginyl-tRNA(Arg) (R03646, EC 6.1.1.19). Catalysed by arginyl-tRNA synthetase: KI430_07730.
- L-Asparagine => L-Asparaginyl-tRNA(Asn). ATP + L-Asparagine + tRNA(Asn) <=> AMP + Diphosphate + L-Asparaginyl-tRNA(Asn) (R03648, EC 6.1.1.22). Catalysed by asparaginyl-tRNA synthetase: asnS (KI430_15620).
- L-Cysteine => L-Cysteinyl-tRNA(Cys). ATP + L-Cysteine + tRNA(Cys) <=> AMP + Diphosphate + L-Cysteinyl-tRNA(Cys) (R03650, EC 6.1.1.16). Catalysed by cysteinyl-tRNA synthetase: cysS (KI430_09330).
- L-Glutamine => Glutaminyl-tRNA. ATP + L-Glutamine + tRNA(Gln) <=> AMP + Diphosphate + Glutaminyl-tRNA (R03652, EC 6.1.1.18). Catalysed by glutaminyl-tRNA synthetase: KI430_06170.
- Glycine => Glycyl-tRNA(Gly). ATP + Glycine + tRNA(Gly) <=> AMP + Diphosphate + Glycyl-tRNA(Gly) (R03654, EC 6.1.1.14). Catalysed by glycyl-tRNA synthetase: KI430_13050.
- L-Histidine => L-Histidyl-tRNA(His). ATP + L-Histidine + tRNA(His) <=> AMP + Diphosphate + L-Histidyl-tRNA(His) (R03655, EC 6.1.1.21). Catalysed by histidyl-tRNA synthetase: hisS (KI430_01400).
- L-Isoleucine => L-Isoleucyl-tRNA(Ile). ATP + L-Isoleucine + tRNA(Ile) <=> AMP + Diphosphate + L-Isoleucyl-tRNA(Ile) (R03656, EC 6.1.1.5). Catalysed by isoleucyl-tRNA synthetase: ileS (KI430_11470).
- L-Leucine => L-Leucyl-tRNA. ATP + L-Leucine + tRNA(Leu) <=> AMP + Diphosphate + L-Leucyl-tRNA (R03657, EC 6.1.1.4). Catalysed by leucyl-tRNA synthetase: leuS (KI430_15225).
- L-Lysine => L-Lysyl-tRNA. ATP + L-Lysine + tRNA(Lys) <=> AMP + Diphosphate + L-Lysyl-tRNA (R03658, EC 6.1.1.6). Catalysed by lysyl-tRNA synthetase, class II: lysS (KI430_07435).
- L-Methionine => L-Methionyl-tRNA. ATP + L-Methionine + tRNA(Met) <=> AMP + Diphosphate + L-Methionyl-tRNA (R03659, EC 6.1.1.10). Catalysed by methionyl-tRNA synthetase: metG (KI430_07575).
- L-Methionyl-tRNA + 10-Formyltetrahydrofolate <=> Tetrahydrofolate + N-Formylmethionyl-tRNA (R03940, EC 2.1.2.9). Catalysed by methionyl-tRNA formyltransferase: fmt (KI430_09905).
- L-Phenylalanine => L-Phenylalanyl-tRNA(Phe). ATP + L-Phenylalanine + tRNA(Phe) <=> AMP + Diphosphate + L-Phenylalanyl-tRNA(Phe) (R03660, EC 6.1.1.20). Catalysed by phenylalanyl-tRNA synthetase alpha chain: pheS (KI430_06125); phenylalanyl-tRNA synthetase beta chain: pheT (KI430_17545).
- L-Proline => L-Prolyl-tRNA(Pro). ATP + L-Proline + tRNA(Pro) <=> AMP + Diphosphate + L-Prolyl-tRNA(Pro) (R03661, EC 6.1.1.15). Catalysed by prolyl-tRNA synthetase: proS (KI430_01645).
- L-Serine => L-Seryl-tRNA(Ser). ATP + L-Serine + tRNA(Ser) <=> AMP + Diphosphate + L-Seryl-tRNA(Ser) (R03662, EC 6.1.1.11). Catalysed by seryl-tRNA synthetase: serS (KI430_14525).
- L-Threonine => L-Threonyl-tRNA(Thr). ATP + L-Threonine + tRNA(Thr) <=> AMP + Diphosphate + L-Threonyl-tRNA(Thr) (R03663, EC 6.1.1.3). Catalysed by threonyl-tRNA synthetase: thrS (KI430_09160).
- L-Tryptophan => L-Tryptophanyl-tRNA(Trp). ATP + L-Tryptophan + tRNA(Trp) <=> AMP + Diphosphate + L-Tryptophanyl-tRNA(Trp) (R03664, EC 6.1.1.2). Catalysed by tryptophanyl-tRNA synthetase: trpS (KI430_11515).
- L-Valine => L-Valyl-tRNA(Val). ATP + L-Valine + tRNA(Val) <=> AMP + Diphosphate + L-Valyl-tRNA(Val) (R03665, EC 6.1.1.9). Catalysed by valyl-tRNA synthetase: KI430_16810.
- L-Aspartate => L-Aspartyl-tRNA(Asp). tRNA(Asp) + L-Aspartate + ATP <=> L-Aspartyl-tRNA(Asp) + Diphosphate + AMP (R05577, EC 6.1.1.12). Catalysed by aspartyl-tRNA synthetase: aspS (KI430_14885).
- L-Glutamate => L-Glutamyl-tRNA(Glu). tRNA(Glu) + L-Glutamate + ATP <=> L-Glutamyl-tRNA(Glu) + Diphosphate + AMP (R05578, EC 6.1.1.17). Catalysed by glutamyl-tRNA synthetase: KI430_15115.
- L-Serine => L-Seryl-tRNA(Sec). ATP + L-Serine + tRNA(Sec) <=> AMP + Diphosphate + L-Seryl-tRNA(Sec) (R08218, EC 6.1.1.11). Catalysed by seryl-tRNA synthetase: serS.

## Other genes on the map
- KI430_07925: tRNA-Ala [K14218]
- KI430_09965: tRNA-Ala [K14218]
- KI430_14770: tRNA-Ala [K14218]
- KI430_14795: tRNA-Ala [K14218]
- KI430_17320: tRNA-Ala [K14218]
- KI430_04295: tRNA-Arg [K14219]
- KI430_04940: tRNA-Arg [K14219]
- KI430_07220: tRNA-Arg [K14219]
- KI430_07230: tRNA-Arg [K14219]
- KI430_12830: tRNA-Asn [K14220]
- KI430_09490: tRNA-Asp [K14221]
- KI430_09495: tRNA-Asp [K14221]
- KI430_15870: tRNA-Cys [K14222]
- KI430_07795: tRNA-Gln [K14223]
- KI430_01970: tRNA-Glu [K14224]
- KI430_09750: tRNA-Glu [K14224]
- KI430_09760: tRNA-Glu [K14224]
- KI430_09765: tRNA-Glu [K14224]
- KI430_11160: tRNA-Gly [K14225]
- KI430_16680: tRNA-Gly [K14225]
- KI430_01955: tRNA-His [K14226]
- KI430_15270: tRNA-His [K14226]
- KI430_01960: tRNA-Ile [K14227]
- KI430_09970: tRNA-Ile [K14227]
- KI430_14765: tRNA-Ile [K14227]
- KI430_14790: tRNA-Ile [K14227]
- KI430_17315: tRNA-Ile [K14227]
- KI430_00345: tRNA-Leu [K14228]
- KI430_01980: tRNA-Leu [K14228]
- KI430_11155: tRNA-Leu [K14228]
- KI430_11165: tRNA-Leu [K14228]
- KI430_16490: tRNA-Leu [K14228]
- KI430_16485: tRNA-Lys [K14229]
- KI430_16495: tRNA-Lys [K14229]
- KI430_03270: tRNA-Ile [K14230]
- KI430_07135: tRNA-Met [K14230]
- KI430_07145: tRNA-Met [K14230]
- KI430_10040: tRNA-Met [K14230]
- KI430_17500: tRNA-Phe [K14231]
- KI430_17505: tRNA-Phe [K14231]
- KI430_01965: tRNA-Pro [K14232]
- KI430_07225: tRNA-Pro [K14232]
- KI430_07235: tRNA-Pro [K14232]
- KI430_01090: tRNA-Ser [K14233]
- KI430_06795: tRNA-Ser [K14233]
- KI430_07240: tRNA-Ser [K14233]
- KI430_16670: tRNA-Thr [K14234]
- KI430_16685: tRNA-Thr [K14234]
- KI430_16695: tRNA-Trp [K14235]
- KI430_16675: tRNA-Tyr [K14236]
- KI430_14130: tRNA-Val [K14237]
- KI430_14135: tRNA-Val [K14237]
